# O-Antigen nucleotide sugar biosynthesis - Geobacter metallireducens
KEGG pathway gme00541
Organism: Geobacter metallireducens (Prokaryotes > Bacteria > Thermodesulfobacteriota > Geobacter)
Genes are placed on KEGG's reference pathway by orthology. The organism may not use every step.
Class: Metabolism > Glycan biosynthesis and metabolism

The O-antigen is a repetitive glycan polymer with a repeat unit of two to six sugar residues, and comprises the outermost and immunogenic domain of the lipopolysaccharide (map00540). Most of the sugar residues are derived from nucleotide sugars and the genes for their biosynthesis seem to be well conserved among Gram-negative bacterial species. They include UDP-sugars synthesized from Glc-1P via UDP-Glc or from GlcNAc-1P via UDP-GlcNAc, GDP-sugars synthesized from Fru-6P via GDP-Man, and dTDP-sugars and CDP-sugars synthesized from Glc-1P via dTDP-Glc and CDP-Glc, respectively. CMP-sugars are also synthesized from UDP-GlcNAc. The O-antigen nucleotide sugar biosynthesis genes often form gene clusters with glycosyltransferase genes and other processing genes such as for translocation and polymerization.

dTDP-L-Rha biosynthesis, Glc-1P => dTDP-L-Rha (module M00793, complete in this genome):
1) D-Glucose 1-phosphate => dTDP-glucose. dTTP + D-Glucose 1-phosphate <=> Diphosphate + dTDP-glucose (R02328, EC 2.7.7.24). Catalysed by glucose-1-phosphate thymidylyltransferase: rmlA (Gmet_0924).
2) dTDP-glucose => dTDP-4-oxo-6-deoxy-D-glucose. dTDP-glucose <=> dTDP-4-oxo-6-deoxy-D-glucose + H2O (R06513, EC 4.2.1.46). Catalysed by dTDP-glucose 4,6-dehydratase: rmlB (Gmet_2473).
3) dTDP-4-oxo-6-deoxy-D-glucose <=> dTDP-4-dehydro-beta-L-rhamnose (R06514, EC 5.1.3.13). Catalysed by dTDP-4-dehydrorhamnose 3,5-epimerase: Gmet_0925.
4) dTDP-4-dehydro-beta-L-rhamnose => dTDP-L-rhamnose. dTDP-L-rhamnose + NADP+ <=> dTDP-4-dehydro-beta-L-rhamnose + NADPH + H+ (R02777, EC 1.1.1.133). Catalysed by dTDP-4-dehydrorhamnose reductase: rmlD (Gmet_2472).

GDP-D-Rha4N biosynthesis, Fru-6P => GDP-D-Rha4N (module M01006, complete in this genome):
1) D-Fructose 6-phosphate => D-Mannose 6-phosphate. D-Mannose 6-phosphate <=> D-Fructose 6-phosphate (R00772, EC 5.3.1.8). Catalysed by mannose-6-phosphate isomerase: Gmet_2471.
2) D-Mannose 6-phosphate <=> D-Mannose 1-phosphate (R01818, EC 5.4.2.8). Catalysed by mannose-1-phosphate guanylyltransferase / phosphomannomutase: Gmet_3178.
3) D-Mannose 1-phosphate <=> GDP-mannose. GTP + D-Mannose 1-phosphate <=> Diphosphate + GDP-mannose (R00885, EC 2.7.7.13). Catalysed by mannose-1-phosphate guanylyltransferase: Gmet_1104.
4) GDP-mannose => GDP-4-dehydro-6-deoxy-D-mannose. GDP-mannose <=> GDP-4-dehydro-6-deoxy-D-mannose + H2O (R00888, EC 4.2.1.47). Catalysed by GDPmannose 4,6-dehydratase: gmd-1 (Gmet_1311), gmd-2 (Gmet_1488).
5) GDP-4-dehydro-6-deoxy-D-mannose => GDP-4-amino-4,6-dideoxy-alpha-D-mannose. GDP-4-amino-4,6-dideoxy-alpha-D-mannose + 2-Oxoglutarate <=> GDP-4-dehydro-6-deoxy-D-mannose + L-Glutamate (R10460, EC 2.6.1.102). Catalysed by perosamine synthetase: Gmet_2016.

UDP-GalNAcA biosynthesis, UDP-GlcNAc => UDP-GalNAcA (module M01036, partly present):
1) UDP-N-acetyl-alpha-D-glucosamine => UDP-N-acetyl-2-amino-2-deoxy-D-glucuronate. UDP-N-acetyl-alpha-D-glucosamine + 2 NAD+ + H2O <=> UDP-N-acetyl-2-amino-2-deoxy-D-glucuronate + 2 NADH + 2 H+ (R00421, EC 1.1.1.136). Catalysed by UDP-N-acetyl-D-glucosamine/UDP-N-acetyl-D-galactosamine dehydrogenase: capL (Gmet_1994).
2) UDP-N-acetyl-2-amino-2-deoxy-D-glucuronate <=> UDP-N-acetyl-D-galactosaminuronic acid. Reaction R08706. No gene is listed for this step.
3) From the substrate of step 1: UDP-N-acetyl-alpha-D-glucosamine => UDP-N-acetyl-D-galactosamine. Reaction R00418. No gene is listed for this step.
4) UDP-N-acetyl-D-galactosamine => UDP-N-acetyl-D-galactosaminuronic acid. UDP-N-acetyl-D-galactosamine + 2 NAD+ + H2O <=> UDP-N-acetyl-D-galactosaminuronic acid + 2 NADH + 2 H+ (R06894, EC 1.1.1.-). Catalysed by UDP-N-acetyl-D-glucosamine/UDP-N-acetyl-D-galactosamine dehydrogenase: capL.

UDP-QuiNAc biosynthesis, UDP-GlcNAc => UDP-QuiNAc (module M01009, partly present):
1) UDP-N-acetyl-alpha-D-glucosamine => UDP-2-acetamido-4-dehydro-2,6-dideoxyglucose. Reaction R10266. No gene is listed for this step.
2) UDP-2-acetamido-4-dehydro-2,6-dideoxyglucose => UDP-2-acetamido-2,6-dideoxy-alpha-D-glucose. UDP-2-acetamido-4-dehydro-2,6-dideoxyglucose + NADPH + H+ <=> UDP-2-acetamido-2,6-dideoxy-alpha-D-glucose + NADP+ (R12556, EC 1.1.1.426). Catalysed by UDP-N-acetyl-alpha-D-quinovosamine dehydrogenase: Gmet_1335. Alternatively: UDP-2-acetamido-4-dehydro-2,6-dideoxyglucose + NADH + H+ <=> UDP-2-acetamido-2,6-dideoxy-alpha-D-glucose + NAD+ (R12760, EC 1.1.1.426). Catalysed by UDP-N-acetyl-alpha-D-quinovosamine dehydrogenase: Gmet_1335.

Further reactions:
UDP-N-acetyl-alpha-D-glucosamine => UDP-2-acetamido-2,6-dideoxy-beta-L-arabino-hexos-4-ulose. UDP-N-acetyl-alpha-D-glucosamine <=> UDP-2-acetamido-2,6-dideoxy-beta-L-arabino-hexos-4-ulose + H2O (R09697, EC 4.2.1.115). Catalysed by UDP-N-acetylglucosamine 4,6-dehydratase: pseB (Gmet_0458).
UDP-glucose => UDP-glucuronate. UDP-glucose + H2O + 2 NAD+ <=> UDP-glucuronate + 2 NADH + 2 H+ (R00286, EC 1.1.1.22). Catalysed by UDPglucose 6-dehydrogenase: ugd (Gmet_1430).
UDP-2-acetamido-3-amino-2,3-dideoxy-alpha-D-glucuronate => UDP-2,3-diacetamido-2,3-dideoxy-alpha-D-glucuronate. Acetyl-CoA + UDP-2-acetamido-3-amino-2,3-dideoxy-alpha-D-glucuronate <=> CoA + UDP-2,3-diacetamido-2,3-dideoxy-alpha-D-glucuronate (R10100, EC 2.3.1.201). Catalysed by UDP-2-acetamido-3-amino-2,3-dideoxy-glucuronate N-acetyltransferase: fdtC_fdtA (Gmet_1324).
GDP-4-dehydro-6-deoxy-D-mannose => GDP-L-fucose. GDP-L-fucose + NADP+ <=> GDP-4-dehydro-6-deoxy-D-mannose + NADPH + H+ (R05692, EC 1.1.1.271). Catalysed by GDP-L-fucose synthase: fcl (Gmet_1312).
UDP-N-acetyl-alpha-D-glucosamine <=> UDP-N-acetyl-D-mannosamine (R00420, EC 5.1.3.14). Catalysed by UDP-N-acetylglucosamine 2-epimerase (non-hydrolysing): Gmet_1489, Gmet_1504.
D-Glucose 1-phosphate <=> UDP-glucose. UTP + D-Glucose 1-phosphate <=> Diphosphate + UDP-glucose (R00289, EC 2.7.7.9). Catalysed by UTP--glucose-1-phosphate uridylyltransferase: galU (Gmet_1159).
N-Acetyl-alpha-D-glucosamine 1-phosphate => UDP-N-acetyl-alpha-D-glucosamine. UTP + N-Acetyl-alpha-D-glucosamine 1-phosphate <=> Diphosphate + UDP-N-acetyl-alpha-D-glucosamine (R00416, EC 2.7.7.23). Catalysed by bifunctional UDP-N-acetylglucosamine pyrophosphorylase / glucosamine-1-phosphate N-acetyltransferase: glmU (Gmet_0103).

Other genes on the map:
galE-2 (Gmet_1486): UDP-glucose/UDP-N-acetylglucosamine 4-epimerase [K01784; EC 5.1.3.2]
galE-1 (Gmet_2329): UDP-glucose/UDP-N-acetylglucosamine 4-epimerase [K01784; EC 5.1.3.2]
uge (Gmet_2330): UDP-galacturonate 4-epimerase [K08679; EC 5.1.3.6]

Compounds on the reference map, across all species:
UDP-glucose; UDP-N-acetyl-alpha-D-glucosamine; UDP-alpha-D-galactose; D-Fructose 6-phosphate; GDP-mannose; D-Glucose 1-phosphate; CMP-N-acetylneuraminate; UDP-glucuronate; UDP-N-acetyl-D-galactosamine; N-Acetylneuraminate; D-Mannose 6-phosphate; GDP-L-fucose; CDP-glucose; UDP-D-galacturonate; D-Mannose 1-phosphate; N-Acetyl-D-mannosamine; dTDP-4-dehydro-beta-L-rhamnose; dTDP-glucose; UDP-N-acetyl-D-mannosamine; CDP-4-dehydro-6-deoxy-D-glucose; GDP-4-dehydro-6-deoxy-D-mannose; CDP-abequose; UDP-L-iduronate; GDP-6-deoxy-D-talose; GDP-6-deoxy-D-mannose; dTDP-6-deoxy-beta-L-talose; dTDP-L-rhamnose; CDP-3,6-dideoxy-D-glucose; CDP-3,6-dideoxy-D-mannose; UDP-alpha-D-galactofuranose; dTDP-4-amino-4,6-dideoxy-D-glucose; CDP-4-dehydro-3,6-dideoxy-D-glucose; dTDP-4-amino-4,6-dideoxy-D-galactose; N-Acetyl-alpha-D-glucosamine 1-phosphate; UDP-N-acetyl-2-amino-2-deoxy-D-glucuronate; UDP-2-acetamido-4-dehydro-2,6-dideoxyglucose; UDP-2-acetamido-4-amino-2,4,6-trideoxy-alpha-D-glucose; dTDP-4-acetamido-4,6-dideoxy-D-glucose; UDP-N-acetyl-D-mannosaminouronate; dTDP-D-fucose; dTDP-4-oxo-6-deoxy-D-glucose; dTDP-3-oxo-6-deoxy-D-glucose; dTDP-3-amino-3,6-dideoxy-D-glucose; UDP-N-acetyl-D-galactosaminuronic acid; CDP-4-dehydro-3,6-dideoxy-D-glucose epimer; CDP-ascarylose; UDP-2,3-diacetamido-2,3-dideoxy-alpha-D-glucuronate; UDP-2,3-diacetamido-2,3-dideoxy-alpha-D-mannuronate; UDP-2-acetamido-2,6-dideoxy-beta-L-arabino-hexos-4-ulose; dTDP-3-amino-3,6-dideoxy-alpha-D-galactopyranose; dTDP-3-dehydro-6-deoxy-alpha-D-galactopyranose; UDP-4-amino-4,6-dideoxy-N-acetyl-beta-L-altrosamine; UDP-2,4-bis(acetamido)-2,4,6-trideoxy-beta-L-altropyranose; 2,4-Bis(acetamido)-2,4,6-trideoxy-beta-L-altropyranose; Pseudaminic acid; CMP-pseudaminic acid; dTDP-3-acetamido-3,6-dideoxy-alpha-D-galactopyranose; UDP-2-acetamido-3-amino-2,3-dideoxy-alpha-D-glucuronate; UDP-2-acetamido-2-deoxy-alpha-D-ribo-hex-3-uluronate; dTDP-4-acetamido-4,6-dideoxy-alpha-D-galactose; GDP-4-dehydro-3,6-dideoxy-alpha-D-mannose; GDP-beta-L-colitose; GDP-4-amino-4,6-dideoxy-alpha-D-mannose; GDP-4-acetamido-4,6-dideoxy-alpha-D-mannose; dTDP-alpha-D-fucofuranose; UDP-2-acetamido-2,6-dideoxy-beta-L-talose; UDP-2-acetamido-2,6-dideoxy-beta-L-lyxo-4-hexulose; UDP-N-acetyl-beta-L-fucosamine; UDP-2-acetamido-2-deoxy-alpha-D-galacturonamide; UDP-2,3-dideoxy-2-acetamido-3-acetamidino-alpha-D-mannuronic acid; UDP-2-acetamido-4-(D-alanylamino)-2,4,6-trideoxy-alpha-D-glucopyranose; UDP-2-acetamido-4-(D-alanylamino)-2,4,6-trideoxy-alpha-D-mannopyranose; 2-Acetamido-4-(D-alanylamino)-2,4,6-trideoxy-D-mannopyranose; 5-N-Acetyl-7-N-(D-alanyl)-legionaminic acid; CMP-5-N-acetyl-7-N-(D-alanyl)-legionaminic acid; UDP-2,4-diacetamido-2,4,6-trideoxy-beta-L-idose; UDP-2,4-diacetamido-2,4,6-trideoxy-beta-L-gulose; 2,4-Diacetamido-2,4,6-trideoxy-beta-L-gulose; 5,7-Diacetamido-3,5,7,9-tetradeoxy-L-glycero-D-galacto-non-2-ulosonic acid; CMP-5,7-diacetamido-3,5,7,9-tetradeoxy-L-glycero-D-galacto-non-2-ulosonic acid; dTDP-3-acetamido-3,6-dideoxy-alpha-D-glucose; UDP-2-acetamido-2,6-dideoxy-beta-L-mannose; UDP-2-acetamido-2,6-dideoxy-beta-L-glucose; UDP-2-acetamido-2,6-dideoxy-alpha-D-galactose; UDP-2-acetamido-2,6-dideoxy-alpha-D-glucose; UDP-2,6-dideoxy-2-acetamidino-beta-L-galactose; UDP-4-amino-4,6-dideoxy-N-acetyl-beta-L-idosamine; GDP-N-formyl-alpha-D-perosamine; UDP-2-acetamido-4-amino-2,4,6-trideoxy-D-galactose; UDP-2-acetamido-2-deoxy-L-altruronic acid

Modules complete in this genome:
CMP-KDO biosynthesis, ribulose-5P => CMP-KDO (M00063)
dTDP-L-Rha biosynthesis, Glc-1P => dTDP-L-Rha (M00793)
GDP-L-Fuc biosynthesis, GDP-Man => GDP-L-Fuc (M01016)
GDP-D-Rha4N biosynthesis, Fru-6P => GDP-D-Rha4N (M01006)

Related pathways:
Amino sugar and nucleotide sugar metabolism
